# RNA processing > messenger ribonucleoprotein particle (mRNP) > mRNP export > TREX-2 mRNP trafficking complex > PCID2/Thp1 component

Organism: Arabidopsis thaliana
Source: MapMan bin assignment (Mercator4 X4, Ensembl Plants 39)

Genes assigned to this bin (1):
- EER5 (proteasome family protein)

Identifier: 16.9.1.2.2
Parent bin: RNA processing > messenger ribonucleoprotein particle (mRNP) > mRNP export > TREX-2 mRNP trafficking complex
